PCDHAC2: predicted functional interactions
Reactome functional interaction network. Organism: Homo sapiens.

- PCDHAC2 has a predicted functional interaction (classifier score) with PCDH17 (0.89).